Phosphatidylinositol phosphate biosynthesis in Platysteira castanea

Class: Phospholipid metabolism. Proteins placed by automatic annotation (unreviewed entries).

Member: phosphatidylinositol-4,5-bisphosphate 3-kinase (EC 2.7.1.153); non-specific serine/threonine protein kinase (EC 2.7.11.1); phosphatidylinositol 3-kinase (EC 2.7.1.137); phosphatidylinositol-4-phosphate 3-kinase (EC 2.7.1.154). Genes: Pik3cg (DYACAS_R07874, A0A7K5VRA4)
  a 1,2-diacyl-sn-glycero-3-phospho-(1D-myo-inositol-4,5-bisphosphate) + ATP = a 1,2-diacyl-sn-glycero-3-phospho-(1D-myo-inositol-3,4,5-trisphosphate) + ADP + H(+) [RHEA:21292]
  L-seryl-[protein] + ATP = O-phospho-L-seryl-[protein] + ADP + H(+) [RHEA:17989]
  a 1,2-diacyl-sn-glycero-3-phospho-(1D-myo-inositol) + ATP = a 1,2-diacyl-sn-glycero-3-phospho-(1D-myo-inositol-3-phosphate) + ADP + H(+) [RHEA:12709]
  a 1,2-diacyl-sn-glycero-3-phospho-(1D-myo-inositol 4-phosphate) + ATP = a 1,2-diacyl-sn-glycero-3-phospho-(1D-myo-inositol-3,4-bisphosphate) + ADP + H(+) [RHEA:18373]
Member: phosphatidylinositol-4,5-bisphosphate 3-kinase (EC 2.7.1.153); phosphatidylinositol 3-kinase (EC 2.7.1.137). Genes: Pik3cd (DYACAS_R10912, A0A7K5VQY7)
  a 1,2-diacyl-sn-glycero-3-phospho-(1D-myo-inositol-4,5-bisphosphate) + ATP = a 1,2-diacyl-sn-glycero-3-phospho-(1D-myo-inositol-3,4,5-trisphosphate) + ADP + H(+) [RHEA:21292]
  1-octadecanoyl-2-(5Z,8Z,11Z,14Z)-eicosatetraenoyl-sn-glycero-3-phospho-1D-myo-inositol 4,5-bisphosphate + ATP = 1-octadecanoyl-2-(5Z,8Z,11Z,14Z-eicosatetraenoyl)-sn-glycero-3-phospho-(1D-myo-inositol 3,4,5-triphosphate) + ADP + H(+) [RHEA:43396]
  a 1,2-diacyl-sn-glycero-3-phospho-(1D-myo-inositol) + ATP = a 1,2-diacyl-sn-glycero-3-phospho-(1D-myo-inositol-3-phosphate) + ADP + H(+) [RHEA:12709]
